Organism: Lonicera japonica
Source: MapMan bin assignment (PLAZA 5.0)

Genes assigned to this bin (1):
- Lj7A439T20

MapMan bin: Protein homeostasis > ubiquitin-proteasome system > membrane-associated protein degradation > ER-associated protein degradation (ERAD) > HRD1 E3 ubiquitin ligase complex > substrate recruitment component OS9
Identifier: 19.2.4.2.1.4
Parent bin: Protein homeostasis > ubiquitin-proteasome system > membrane-associated protein degradation > ER-associated protein degradation (ERAD) > HRD1 E3 ubiquitin ligase complex
